Thiamine metabolism - Bifidobacterium lemurum
KEGG pathway blem00730
Organism: Bifidobacterium lemurum (Prokaryotes > Bacteria > Actinomycetota > Bifidobacterium)
Projected from a reference pathway through KEGG orthologs, so not all of it need apply to this organism.
Class: Metabolism > Metabolism of cofactors and vitamins

Thiamine salvage pathway, HMP/HET => TMP (module M00899, complete in this genome)
(1) 5-(2-Hydroxyethyl)-4-methylthiazole => 4-Methyl-5-(2-phosphooxyethyl)thiazole. ATP + 5-(2-Hydroxyethyl)-4-methylthiazole <=> ADP + 4-Methyl-5-(2-phosphooxyethyl)thiazole (R04448, EC 2.7.1.50). Catalysed by hydroxyethylthiazole kinase: BL8807_00550.
(2) New starting compound: 4-Amino-5-hydroxymethyl-2-methylpyrimidine => 4-Amino-2-methyl-5-(phosphooxymethyl)pyrimidine. ATP + 4-Amino-5-hydroxymethyl-2-methylpyrimidine <=> ADP + 4-Amino-2-methyl-5-(phosphooxymethyl)pyrimidine (R03471, EC 2.7.1.49). Catalysed by hydroxymethylpyrimidine/phosphomethylpyrimidine kinase: thiD (BL8807_00560).
(3) 4-Amino-2-methyl-5-(phosphooxymethyl)pyrimidine => 4-Amino-5-hydroxymethyl-2-methylpyrimidine diphosphate. ATP + 4-Amino-2-methyl-5-(phosphooxymethyl)pyrimidine <=> ADP + 4-Amino-5-hydroxymethyl-2-methylpyrimidine diphosphate (R04509, EC 2.7.4.7). Catalysed by hydroxymethylpyrimidine/phosphomethylpyrimidine kinase: thiD.
(4) 4-Amino-5-hydroxymethyl-2-methylpyrimidine diphosphate + 4-Methyl-5-(2-phosphooxyethyl)thiazole => Thiamin monophosphate. 4-Amino-5-hydroxymethyl-2-methylpyrimidine diphosphate + 4-Methyl-5-(2-phosphooxyethyl)thiazole <=> Diphosphate + Thiamin monophosphate (R03223, EC 2.5.1.3). Catalysed by thiamine-phosphate pyrophosphorylase: BL8807_00555.

Further reactions
  4-Amino-5-hydroxymethyl-2-methylpyrimidine diphosphate + 2-(2-Carboxy-4-methylthiazol-5-yl)ethyl phosphate => Thiamin monophosphate. 4-Amino-5-hydroxymethyl-2-methylpyrimidine diphosphate + 2-(2-Carboxy-4-methylthiazol-5-yl)ethyl phosphate <=> Thiamin monophosphate + Diphosphate + CO2 (R10712, EC 2.5.1.3). Catalysed by thiamine-phosphate pyrophosphorylase: BL8807_00555.
  Thiamin monophosphate => Thiamine. Thiamin monophosphate + H2O <=> Thiamine + Orthophosphate (R02135, EC 3.1.3.1). Catalysed by alkaline phosphatase: phoA (BL8807_03500).
  Thiamine => Thiamin diphosphate. ATP + Thiamine <=> AMP + Thiamin diphosphate (R00619, EC 2.7.6.2). Catalysed by thiamine pyrophosphokinase: BL8807_11855, BL8807_00110.
  Thiamin diphosphate => Thiamin triphosphate. Thiamin diphosphate + ADP <=> Thiamin triphosphate + AMP (R11319, EC 2.7.4.3). Catalysed by adenylate kinase: BL8807_06395.
  Thiamine => 4-Amino-5-hydroxymethyl-2-methylpyrimidine + 5-(2-Hydroxyethyl)-4-methylthiazole. Thiamine + H2O <=> 4-Amino-5-hydroxymethyl-2-methylpyrimidine + 5-(2-Hydroxyethyl)-4-methylthiazole + H+ (R02133, EC 3.5.99.2). Catalysed by thiaminase (transcriptional activator TenA): tenA (BL8807_08090).
  4-Amino-5-aminomethyl-2-methylpyrimidine => 4-Amino-5-hydroxymethyl-2-methylpyrimidine. 4-Amino-5-aminomethyl-2-methylpyrimidine + H2O <=> 4-Amino-5-hydroxymethyl-2-methylpyrimidine + Ammonia (R09993, EC 3.5.99.2). Catalysed by thiaminase (transcriptional activator TenA): tenA.
  D-Glyceraldehyde 3-phosphate + Pyruvate => 1-Deoxy-D-xylulose 5-phosphate. Pyruvate + D-Glyceraldehyde 3-phosphate <=> 1-Deoxy-D-xylulose 5-phosphate + CO2 (R05636, EC 2.2.1.7). Catalysed by 1-deoxy-D-xylulose-5-phosphate synthase: BL8807_07250, BL8807_10530.

Modules complete in this genome
  Thiamine salvage pathway, HMP/HET => TMP (M00899)
